IMP biosynthesis via de novo pathway in Mariniradius saccharolyticus AK6

Class: Purine metabolism. Proteins placed by automatic annotation (unreviewed entries).

Sub-pathway: IMP from 5-formamido-1-(5-phospho-D-ribosyl)imidazole-4-carboxamide
Step 1 of 1: IMP cyclohydrolase (EC 3.5.4.10); phosphoribosylaminoimidazolecarboxamide formyltransferase (EC 2.1.2.3). Genes: purH (C943_01392, M7X3R1)
  IMP + H2O = 5-formamido-1-(5-phospho-D-ribosyl)imidazole-4-carboxamide [RHEA:18445]
  (6R)-10-formyltetrahydrofolate + 5-amino-1-(5-phospho-beta-D-ribosyl)imidazole-4-carboxamide = 5-formamido-1-(5-phospho-D-ribosyl)imidazole-4-carboxamide + (6S)-5,6,7,8-tetrahydrofolate [RHEA:22192]

Sub-pathway: N(1)-(5-phospho-D-ribosyl)glycinamide from 5-phospho-alpha-D-ribose 1-diphosphate
Step 2 of 2: phosphoribosylamine--glycine ligase (EC 6.3.4.13). Genes: purD (C943_01918, M7XT03)
  5-phospho-beta-D-ribosylamine + glycine + ATP = N(1)-(5-phospho-beta-D-ribosyl)glycinamide + ADP + phosphate + H(+) [RHEA:17453]

Sub-pathway: N(2)-formyl-N(1)-(5-phospho-D-ribosyl)glycinamide from N(1)-(5-phospho-D-ribosyl)glycinamide (10-formyl THF route)
Step 1 of 1: phosphoribosylglycinamide formyltransferase 1 (EC 2.1.2.2). Genes: purN (C943_01391, M7XB55)
  N(1)-(5-phospho-beta-D-ribosyl)glycinamide + (6R)-10-formyltetrahydrofolate = N(2)-formyl-N(1)-(5-phospho-beta-D-ribosyl)glycinamide + (6S)-5,6,7,8-tetrahydrofolate + H(+) [RHEA:15053]

Sub-pathway: 5-amino-1-(5-phospho-D-ribosyl)imidazole from N(2)-formyl-N(1)-(5-phospho-D-ribosyl)glycinamide
Step 1 of 2: phosphoribosylformylglycinamidine synthase (EC 6.3.5.3). Genes: purL (C943_00031, M7XL94)
  N(2)-formyl-N(1)-(5-phospho-beta-D-ribosyl)glycinamide + L-glutamine + ATP + H2O = 2-formamido-N(1)-(5-O-phospho-beta-D-ribosyl)acetamidine + L-glutamate + ADP + phosphate + H(+) [RHEA:17129]
Step 2 of 2: phosphoribosylformylglycinamidine cyclo-ligase (EC 6.3.3.1). Genes: C943_03580 (M7YB24)
  2-formamido-N(1)-(5-O-phospho-beta-D-ribosyl)acetamidine + ATP = 5-amino-1-(5-phospho-beta-D-ribosyl)imidazole + ADP + phosphate + H(+) [RHEA:23032]

Sub-pathway: 5-amino-1-(5-phospho-D-ribosyl)imidazole-4-carboxylate from 5-amino-1-(5-phospho-D-ribosyl)imidazole (N5-CAIR route)
Step 1 of 2: 5-(carboxyamino)imidazole ribonucleotide synthase (EC 6.3.4.18). Genes: purK (C943_03794, M7XIB4)
  5-amino-1-(5-phospho-beta-D-ribosyl)imidazole + hydrogencarbonate + ATP = 5-carboxyamino-1-(5-phospho-D-ribosyl)imidazole + ADP + phosphate + 2 H(+) [RHEA:19317]
Step 2 of 2: 5-(carboxyamino)imidazole ribonucleotide mutase (EC 5.4.99.18). Genes: purE (C943_03795, M7XAW8)
  5-carboxyamino-1-(5-phospho-D-ribosyl)imidazole + H(+) = 5-amino-1-(5-phospho-D-ribosyl)imidazole-4-carboxylate [RHEA:13193]

Sub-pathway: 5-amino-1-(5-phospho-D-ribosyl)imidazole-4-carboxamide from 5-amino-1-(5-phospho-D-ribosyl)imidazole-4-carboxylate
Step 1 of 2: phosphoribosylaminoimidazolesuccinocarboxamide synthase (EC 6.3.2.6). Genes: purC (C943_01455, M7XC44)
  5-amino-1-(5-phospho-D-ribosyl)imidazole-4-carboxylate + L-aspartate + ATP = (2S)-2-[5-amino-1-(5-phospho-beta-D-ribosyl)imidazole-4-carboxamido]succinate + ADP + phosphate + 2 H(+) [RHEA:22628]
Step 2 of 2: adenylosuccinate lyase (EC 4.3.2.2). Genes: C943_02848 (M7Y2H7)
  (2S)-2-[5-amino-1-(5-phospho-beta-D-ribosyl)imidazole-4-carboxamido]succinate = 5-amino-1-(5-phospho-beta-D-ribosyl)imidazole-4-carboxamide + fumarate [RHEA:23920]
  N(6)-(1,2-dicarboxyethyl)-AMP = fumarate + AMP [RHEA:16853]

Sub-pathway: formate from 10-formyl-5,6,7,8-tetrahydrofolate
Step 1 of 1: formyltetrahydrofolate deformylase (EC 3.5.1.10). Genes: purU (C943_03669, M7XAK1)
  (6R)-10-formyltetrahydrofolate + H2O = (6S)-5,6,7,8-tetrahydrofolate + formate + H(+) [RHEA:19833]
